A KEGG organism pathway
Organism: Pyrobaculum oguniense (Prokaryotes > Archaea > Thermoproteota > Pyrobaculum)
Projected from a reference pathway through KEGG orthologs, so not all of it need apply to this organism.

[Reactions]
- sn-Glycero-3-phosphocholine => sn-Glycerol 3-phosphate + Choline. sn-Glycero-3-phosphocholine + H2O <=> Choline + sn-Glycerol 3-phosphate (R01030, EC 3.1.4.46). Catalysed by glycerophosphoryl diester phosphodiesterase: Pogu_1822.
- Glycerone phosphate => sn-Glycerol 1-phosphate. sn-Glycerol 1-phosphate + NAD+ <=> Glycerone phosphate + NADH + H+ (R05679, EC 1.1.1.261). Catalysed by glycerol-1-phosphate dehydrogenase [NAD(P)+]: Pogu_0303.
- sn-Glycerol 1-phosphate => 3-(O-Geranylgeranyl)-sn-glycerol 1-phosphate. Geranylgeranyl diphosphate + sn-Glycerol 1-phosphate <=> Diphosphate + 3-(O-Geranylgeranyl)-sn-glycerol 1-phosphate (R04158, EC 2.5.1.41). Catalysed by phosphoglycerol geranylgeranyltransferase: Pogu_0338.
- 3-(O-Geranylgeranyl)-sn-glycerol 1-phosphate => 2,3-Bis-(O-geranylgeranyl)-sn-glycerol 1-phosphate. Geranylgeranyl diphosphate + 3-(O-Geranylgeranyl)-sn-glycerol 1-phosphate <=> Diphosphate + 2,3-Bis-(O-geranylgeranyl)-sn-glycerol 1-phosphate (R04520, EC 2.5.1.42). Catalysed by geranylgeranylglycerol-phosphate geranylgeranyltransferase: Pogu_1603.
- 2,3-Bis-(O-geranylgeranyl)-sn-glycerol 1-phosphate => CDP-2,3-bis-(O-geranylgeranyl)-sn-glycerol. CTP + 2,3-Bis-(O-geranylgeranyl)-sn-glycerol 1-phosphate <=> Diphosphate + CDP-2,3-bis-(O-geranylgeranyl)-sn-glycerol (R08966, EC 2.7.7.67). Catalysed by CDP-2,3-bis-(O-geranylgeranyl)-sn-glycerol synthase: Pogu_2549.
- Glycerone phosphate => sn-Glycerol 1-phosphate. sn-Glycerol 1-phosphate + NADP+ <=> Glycerone phosphate + NADPH + H+ (R05680, EC 1.1.1.261). Catalysed by glycerol-1-phosphate dehydrogenase [NAD(P)+]: Pogu_0303.
- sn-Glycerol 3-phosphate <=> Glycerone phosphate. sn-Glycerol 3-phosphate + FAD <=> Glycerone phosphate + FADH2 (R00848, EC 1.1.5.3). Catalysed by glycerol-3-phosphate dehydrogenase: Pogu_2008.
- sn-Glycero-3-phosphoethanolamine => Ethanolamine + sn-Glycerol 3-phosphate. sn-Glycero-3-phosphoethanolamine + H2O <=> Ethanolamine + sn-Glycerol 3-phosphate (R01470, EC 3.1.4.46). Catalysed by glycerophosphoryl diester phosphodiesterase: Pogu_1822.

The pathway described above: Glycerophospholipid metabolism - Pyrobaculum oguniense
KEGG pathway pog00564
Class: Metabolism > Lipid metabolism
